Menaquinone biosynthesis in Aeromonas salmonicida subsp. pectinolytica 34mel

Class: Quinol/quinone metabolism. Proteins placed by automatic annotation (unreviewed entries).

Sub-pathway: menaquinol from 1,4-dihydroxy-2-naphthoate
Step 1 of 2: 1,4-dihydroxy-2-naphthoate polyprenyltransferase (EC 2.5.1.74). Genes: menA (Asalp_04560, A0A2D1QBC8)
  an all-trans-polyprenyl diphosphate + 1,4-dihydroxy-2-naphthoate + H(+) = a 2-demethylmenaquinol + CO2 + diphosphate [RHEA:26478]
Step 2 of 2: demethylmenaquinone methyltransferase (EC 2.1.1.163); 2-methoxy-6-polyprenyl-1,4-benzoquinol methylase (EC 2.1.1.201). Genes: ubiE (Asalp_44730, T0PNM3)
  a 2-demethylmenaquinol + S-adenosyl-L-methionine = a menaquinol + S-adenosyl-L-homocysteine + H(+) [RHEA:42640]
  a 2-methoxy-6-(all-trans-polyprenyl)benzene-1,4-diol + S-adenosyl-L-methionine = a 5-methoxy-2-methyl-3-(all-trans-polyprenyl)benzene-1,4-diol + S-adenosyl-L-homocysteine + H(+) [RHEA:28286]

Not placed at a step:
Member: o-succinylbenzoate synthase (EC 4.2.1.113). Genes: menC (Asalp_04510, T0QX16)
  (1R,6R)-6-hydroxy-2-succinyl-cyclohexa-2,4-diene-1-carboxylate = 2-succinylbenzoate + H2O [RHEA:10196]
Member: isochorismate synthase (EC 5.4.4.2). Genes: menF (Asalp_04550, T0PI50)
  chorismate = isochorismate [RHEA:18985]
Member: 2-succinyl-5-enolpyruvyl-6-hydroxy-3-cyclohexene-1-carboxylic-acid synthase (EC 2.2.1.9). Genes: menD (Asalp_04540, T0PLQ9)
  isochorismate + 2-oxoglutarate + H(+) = 5-enolpyruvoyl-6-hydroxy-2-succinyl-cyclohex-3-ene-1-carboxylate + CO2 [RHEA:25593]
Member: 2-succinyl-6-hydroxy-2,4-cyclohexadiene-1-carboxylate synthase (EC 4.2.99.20). Genes: menH (Asalp_04530, T0P9K2)
  5-enolpyruvoyl-6-hydroxy-2-succinyl-cyclohex-3-ene-1-carboxylate = (1R,6R)-6-hydroxy-2-succinyl-cyclohexa-2,4-diene-1-carboxylate + pyruvate [RHEA:25597]
Member: 1,4-dihydroxy-2-naphthoyl-CoA synthase (EC 4.1.3.36). Genes: menB (Asalp_04520, T0QQ73)
  2-succinylbenzoyl-CoA + H(+) = 1,4-dihydroxy-2-naphthoyl-CoA + H2O [RHEA:26562]
